Na+-translocating Fd:NADH oxidoreductase in Buchnera aphidicola APS Acyrthosiphon pisum

Genome GCF_000009605.1 (Gammaproteobacteria); 5 of 6 orthologous groups present.

- RnfA, Na+-translocating ferredoxin:NAD+ oxidoreductase RNF, RnfA subunit (COG4657; EC 7.2.1.2): BU_RS00630 (WP_009874067.1, 193 aa)
  2 reduced [2Fe-2S]-[ferredoxin] + Na(+)(in) + NAD(+) + H(+) = 2 oxidized [2Fe-2S]-[ferredoxin] + Na(+)(out) + NADH
- RnfB, Na+-translocating ferredoxin:NAD+ oxidoreductase RNF, RnfB subunit (COG2878; EC 7.2.1.2): BU_RS00635 (WP_010895952.1, 167 aa)
  2 reduced [2Fe-2S]-[ferredoxin] + Na(+)(in) + NAD(+) + H(+) = 2 oxidized [2Fe-2S]-[ferredoxin] + Na(+)(out) + NADH
- RnfD, Na+-translocating ferredoxin:NAD+ oxidoreductase  RNF, RnfD subunit (COG4658; EC 7.2.1.2): BU_RS00645 (WP_010895954.1, 347 aa)
  2 reduced [2Fe-2S]-[ferredoxin] + Na(+)(in) + NAD(+) + H(+) = 2 oxidized [2Fe-2S]-[ferredoxin] + Na(+)(out) + NADH
- RnfE, Na+-translocating ferredoxin:NAD+ oxidoreductase  RNF, RnfE subunit (COG4660; EC 7.2.1.2): BU_RS00655 (WP_010895956.1, 227 aa)
  2 reduced [2Fe-2S]-[ferredoxin] + Na(+)(in) + NAD(+) + H(+) = 2 oxidized [2Fe-2S]-[ferredoxin] + Na(+)(out) + NADH
- RnfG, Na+-translocating ferredoxin:NAD+ oxidoreductase RNF, RnfG subunit (COG4659; EC 7.2.1.2): BU_RS00650 (WP_231834389.1, 160 aa)
  2 reduced [2Fe-2S]-[ferredoxin] + Na(+)(in) + NAD(+) + H(+) = 2 oxidized [2Fe-2S]-[ferredoxin] + Na(+)(out) + NADH
Not found in this genome: RnfC (COG4656)
